Butanoate metabolism - Halostagnicola larsenii
KEGG pathway hlr00650
Organism: Halostagnicola larsenii (Prokaryotes > Archaea > Methanobacteriota > Halostagnicola)
Projected from a reference pathway through KEGG orthologs, so not all of it need apply to this organism.
Class: Metabolism > Carbohydrate metabolism

GABA (gamma-Aminobutyrate) shunt (module M00027, partly present):
1) L-Glutamate => 4-Aminobutanoate. Reaction R00261. No gene is listed for this step.
2) 4-Aminobutanoate <=> Succinate semialdehyde. 4-Aminobutanoate + 2-Oxoglutarate <=> Succinate semialdehyde + L-Glutamate (R01648, EC 2.6.1.19). Catalysed by 4-aminobutyrate aminotransferase: HALLA_02225; 4-aminobutyrate aminotransferase / (S)-3-amino-2-methylpropionate transaminase / 5-aminovalerate transaminase: HALLA_20700.
3) Succinate semialdehyde => Succinate. Succinate semialdehyde + NAD+ + H2O <=> Succinate + NADH + H+ (R00713, EC 1.2.1.16). Catalysed by succinate-semialdehyde dehydrogenase / glutarate-semialdehyde dehydrogenase: HALLA_10285. Alternatively: Succinate semialdehyde + NADP+ + H2O <=> Succinate + NADPH + H+ (R00714, EC 1.2.1.16, 1.2.1.79). Catalysed by succinate-semialdehyde dehydrogenase / glutarate-semialdehyde dehydrogenase: HALLA_10285.

Further reactions:
  Acetyl-CoA <=> Acetoacetyl-CoA. 2 Acetyl-CoA <=> CoA + Acetoacetyl-CoA (R00238, EC 2.3.1.9). Catalysed by acetyl-CoA C-acetyltransferase: HALLA_01950, HALLA_02265, HALLA_02545, HALLA_04740, HALLA_07960, HALLA_10925.
  Acetoacetyl-CoA + Acetyl-CoA => (S)-3-Hydroxy-3-methylglutaryl-CoA. (S)-3-Hydroxy-3-methylglutaryl-CoA + CoA <=> Acetyl-CoA + H2O + Acetoacetyl-CoA (R01978, EC 2.3.3.10). Catalysed by hydroxymethylglutaryl-CoA synthase: HALLA_02550, HALLA_15600.
  Propan-2-ol <=> Acetone. Propan-2-ol + NAD+ <=> Acetone + NADH + H+ (R10703, EC 1.1.1.-). Catalysed by NAD+-dependent secondary alcohol dehydrogenase Adh1: HALLA_19520.
  Succinate <=> Fumarate. Quinone + Succinate <=> Hydroquinone + Fumarate (R02164, EC 1.3.5.1). Catalysed by succinate dehydrogenase flavoprotein subunit: HALLA_09180; succinate dehydrogenase iron-sulfur subunit: HALLA_09175; succinate dehydrogenase cytochrome b subunit: HALLA_09165; succinate dehydrogenase membrane anchor subunit: HALLA_09170.
  Pyruvate => (S)-2-Acetolactate. (S)-2-Acetolactate + CO2 <=> 2 Pyruvate (R00226, EC 2.2.1.6). Catalysed by acetolactate synthase I/II/III large subunit: HALLA_00760, HALLA_05675, HALLA_08390, HALLA_16275; acetolactate synthase I/III small subunit: HALLA_08385.
  (R)-Acetoin <=> (R,R)-Butane-2,3-diol. (R,R)-Butane-2,3-diol + NAD+ <=> (R)-Acetoin + NADH + H+ (R02946, EC 1.1.1.4). Catalysed by (R,R)-butanediol dehydrogenase / meso-butanediol dehydrogenase / diacetyl reductase: HALLA_01855, HALLA_01915.
  Diacetyl => (R)-Acetoin. (R)-Acetoin + NAD+ <=> Diacetyl + NADH + H+ (R02855, EC 1.1.1.303). Catalysed by (R,R)-butanediol dehydrogenase / meso-butanediol dehydrogenase / diacetyl reductase: HALLA_01855, HALLA_01915.
  Pyruvate => Acetyl-CoA. 2 Reduced ferredoxin + Acetyl-CoA + CO2 + 2 H+ <=> 2 Oxidized ferredoxin + Pyruvate + CoA (R01196, EC 1.2.7.1, 1.2.7.11). Catalysed by pyruvate ferredoxin oxidoreductase alpha subunit: HALLA_10420; pyruvate ferredoxin oxidoreductase beta subunit: HALLA_10415; 2-oxoglutarate/2-oxoacid ferredoxin oxidoreductase subunit alpha: HALLA_12705; 2-oxoglutarate/2-oxoacid ferredoxin oxidoreductase subunit beta: HALLA_12700.
  Crotonoyl-CoA <=> (S)-3-Hydroxybutanoyl-CoA. (S)-3-Hydroxybutanoyl-CoA <=> Crotonoyl-CoA + H2O (R03026, EC 4.2.1.150). Catalysed by short-chain-enoyl-CoA hydratase: HALLA_02560, HALLA_02580, HALLA_02670.
  (S)-3-Hydroxybutanoyl-CoA <=> Acetoacetyl-CoA. (S)-3-Hydroxybutanoyl-CoA + NADP+ <=> Acetoacetyl-CoA + NADPH + H+ (R01976, EC 1.1.1.157). Catalysed by 3-hydroxybutyryl-CoA dehydrogenase: HALLA_02555, HALLA_08865.
  (R)-3-Hydroxybutanoyl-CoA <=> Crotonoyl-CoA. (R)-3-Hydroxybutanoyl-CoA <=> Crotonoyl-CoA + H2O (R03027, EC 4.2.1.55). Catalysed by 3-hydroxybutyryl-CoA dehydratase: HALLA_15290.
  (R)-3-Hydroxybutanoyl-CoA <=> Poly-beta-hydroxybutyrate. n (R)-3-Hydroxybutanoyl-CoA <=> Poly-beta-hydroxybutyrate + n CoA (R04254, EC 2.3.1.304). Catalysed by poly[(R)-3-hydroxyalkanoate] polymerase subunit PhaC: HALLA_15270; poly[(R)-3-hydroxyalkanoate] polymerase subunit PhaE: HALLA_15275.
  Maleic acid <=> Fumarate (R01087, EC 5.2.1.1). Catalysed by maleate isomerase: HALLA_01715, HALLA_10245.
  2-Hydroxyglutarate <=> 2-Hydroxyglutaryl-CoA. Acetyl-CoA + 2-Hydroxyglutarate <=> Acetate + 2-Hydroxyglutaryl-CoA (R04000, EC 2.8.3.12). Catalysed by glutaconate CoA-transferase, subunit A: HALLA_02620; glutaconate CoA-transferase, subunit B: HALLA_02625.
  meso-2,3-Butanediol <=> (S)-Acetoin. meso-2,3-Butanediol + NAD+ <=> (S)-Acetoin + NADH + H+ (R10504, EC 1.1.1.-). Catalysed by (R,R)-butanediol dehydrogenase / meso-butanediol dehydrogenase / diacetyl reductase: HALLA_01855, HALLA_01915.

Compounds on the reference map, across all species:
Pyruvate; Acetyl-CoA; L-Glutamate; 2-Oxoglutarate; Succinate; Succinyl-CoA; Fumarate; Methanol; Butanoyl-CoA; Acetoacetate; Acetone; Succinate semialdehyde; Butanoic acid; Acetoacetyl-CoA; 4-Aminobutanoate; (S)-3-Hydroxy-3-methylglutaryl-CoA; (R)-Malate; Diacetyl; (R)-Acetoin; Crotonoyl-CoA; 4-Hydroxybutanoic acid; (R)-3-Hydroxybutanoate; (S)-3-Hydroxybutanoyl-CoA; Maleic acid; Butanal; (S)-Acetoin; Propan-2-ol; Vinylacetyl-CoA; Glutaconyl-1-CoA; Butanoylphosphate; 2-Hydroxyglutarate; (R,R)-Butane-2,3-diol; (S,S)-Butane-2,3-diol; 2-Hydroxyglutaryl-CoA; (R)-3-Hydroxybutanoyl-CoA; (R)-3-((R)-3-Hydroxybutanoyloxy)butanoate; (S)-2-Acetolactate; 1-Butanol; Poly-beta-hydroxybutyrate; 3-Butynoate; 3-Butyn-1-al; 3-Butyn-1-ol; 4-Hydroxybutyryl-CoA; Methyl acetate; meso-2,3-Butanediol; Propane; Butane

Related pathways:
  Glycolysis / Gluconeogenesis; Citrate cycle (TCA cycle); Alanine, aspartate and glutamate metabolism; Arginine and proline metabolism; Pyruvate metabolism; Vitamin B6 metabolism
